Phosphatidylethanolamine biosynthesis in Emcibacter nanhaiensis

Class: Phospholipid metabolism. Proteins placed by automatic annotation (unreviewed entries).

Sub-pathway: phosphatidylethanolamine from CDP-diacylglycerol
Step 2 of 2: phosphatidylserine decarboxylase (EC 4.1.1.65). Genes: psd (FIV46_01940, A0A501PSW8)
  a 1,2-diacyl-sn-glycero-3-phospho-L-serine + H(+) = a 1,2-diacyl-sn-glycero-3-phosphoethanolamine + CO2 [RHEA:20828]
